Reactions with no subsystem in Zygosaccharomyces rouxii (part 15 of 18)
Subsystem of ecModel_batch_curated (Yeast-Species-GEMs, ec_Zygosaccharomyces_rouxii_GEM), a genome-scale metabolic model of Zygosaccharomyces rouxii. It holds 3297 reactions and 568 genes.

2675. tryptophol transport
   tryptophol [cytoplasm] => tryptophol [mitochondrion]

2676. tryptophol transport (reversible)
   tryptophol [mitochondrion] => tryptophol [cytoplasm]

2677. xanthine transport
   9H-xanthine [extracellular] => 9H-xanthine [cytoplasm]

2678. xanthine transport (reversible)
   9H-xanthine [cytoplasm] => 9H-xanthine [extracellular]

2679. 14-demethyllanosterol transport
   14-demethyllanosterol [extracellular] => 14-demethyllanosterol [cytoplasm]

2680. 14-demethyllanosterol transport (reversible)
   14-demethyllanosterol [cytoplasm] => 14-demethyllanosterol [extracellular]

2681. butyrate (n-C4:0) transport
   butyrate [extracellular] => butyrate [cytoplasm]
   Genes: ZYRO0A01474g [C5DP94_ZYGRC]

2682. butyrate (n-C4:0) transport, cytoplasm-peroxisome
   butyrate [cytoplasm] => butyrate [peroxisome]

2683. butyrate (n-C4:0) transport, cytoplasm-peroxisome (reversible)
   butyrate [peroxisome] => butyrate [cytoplasm]

2684. butyrate (n-C4:0) transport (reversible)
   butyrate [cytoplasm] => butyrate [extracellular]
   Genes: ZYRO0A01474g [C5DP94_ZYGRC]

2685. hexanoate (n-C6:0) transport
   hexanoate [extracellular] => hexanoate [cytoplasm]
   Genes: ZYRO0A01474g [C5DP94_ZYGRC]

2686. hexanoate (n-C6:0) transport, cytoplasm-peroxisome
   hexanoate [cytoplasm] => hexanoate [peroxisome]

2687. hexanoate (n-C6:0) transport, cytoplasm-peroxisome (reversible)
   hexanoate [peroxisome] => hexanoate [cytoplasm]

2688. hexanoate (n-C6:0) transport (reversible)
   hexanoate [cytoplasm] => hexanoate [extracellular]
   Genes: ZYRO0A01474g [C5DP94_ZYGRC]

2689. lysoPC acyltransferase (1-16:0, 2-16:1), mitochondrial membrane
   1-acylglycerophosphocholine (16:0) + palmitoleoyl-CoA(4-) => phosphatidylcholine (1-16:0, 2-16:1) + CoA  (mitochondrial membrane)

2690. phosphatidylcholine (1-16:0, 2-16:1) transport, ER membrane-mitochondrial membrane (reversible)
   phosphatidylcholine (1-16:0, 2-16:1) [mitochondrial membrane] => phosphatidylcholine (1-16:0, 2-16:1) [endoplasmic reticulum membrane]

2691. phosphatidylcholine (1-16:0, 2-16:1) transport, ER membrane-lipid particle
   phosphatidylcholine (1-16:0, 2-16:1) [endoplasmic reticulum membrane] => phosphatidylcholine (1-16:0, 2-16:1) [lipid particle]

2692. phosphatidylcholine (1-16:0, 2-16:1) transport, ER membrane-lipid particle (reversible)
   phosphatidylcholine (1-16:0, 2-16:1) [lipid particle] => phosphatidylcholine (1-16:0, 2-16:1) [endoplasmic reticulum membrane]

2693. phosphatidylcholine (1-16:0, 2-16:1) transport, ER membrane-mitochondrial membrane
   phosphatidylcholine (1-16:0, 2-16:1) [endoplasmic reticulum membrane] => phosphatidylcholine (1-16:0, 2-16:1) [mitochondrial membrane]

2694. phosphatidylcholine (1-16:0, 2-16:1) transport, ER membrane-cell envelope
   phosphatidylcholine (1-16:0, 2-16:1) [endoplasmic reticulum membrane] => phosphatidylcholine (1-16:0, 2-16:1) [cell envelope]

2695. phosphatidylcholine (1-16:0, 2-16:1) transport, ER membrane-cell envelope (reversible)
   phosphatidylcholine (1-16:0, 2-16:1) [cell envelope] => phosphatidylcholine (1-16:0, 2-16:1) [endoplasmic reticulum membrane]

2696. lysoPC acyltransferase (1-16:0, 2-18:1), mitochondrial membrane
   1-acylglycerophosphocholine (16:0) + oleoyl-CoA => phosphatidylcholine (1-16:0, 2-18:1) + CoA  (mitochondrial membrane)

2697. phosphatidylcholine (1-16:0, 2-18:1) transport, ER membrane-mitochondrial membrane (reversible)
   phosphatidylcholine (1-16:0, 2-18:1) [mitochondrial membrane] => phosphatidylcholine (1-16:0, 2-18:1) [endoplasmic reticulum membrane]

2698. phosphatidylcholine (1-16:0, 2-18:1) transport, ER membrane-lipid particle
   phosphatidylcholine (1-16:0, 2-18:1) [endoplasmic reticulum membrane] => phosphatidylcholine (1-16:0, 2-18:1) [lipid particle]

2699. phosphatidylcholine (1-16:0, 2-18:1) transport, ER membrane-lipid particle (reversible)
   phosphatidylcholine (1-16:0, 2-18:1) [lipid particle] => phosphatidylcholine (1-16:0, 2-18:1) [endoplasmic reticulum membrane]

2700. phosphatidylcholine (1-16:0, 2-18:1) transport, ER membrane-mitochondrial membrane
   phosphatidylcholine (1-16:0, 2-18:1) [endoplasmic reticulum membrane] => phosphatidylcholine (1-16:0, 2-18:1) [mitochondrial membrane]

2701. phosphatidylcholine (1-16:0, 2-18:1) transport, ER membrane-cell envelope
   phosphatidylcholine (1-16:0, 2-18:1) [endoplasmic reticulum membrane] => phosphatidylcholine (1-16:0, 2-18:1) [cell envelope]

2702. phosphatidylcholine (1-16:0, 2-18:1) transport, ER membrane-cell envelope (reversible)
   phosphatidylcholine (1-16:0, 2-18:1) [cell envelope] => phosphatidylcholine (1-16:0, 2-18:1) [endoplasmic reticulum membrane]

2703. lysoPC acyltransferase (1-16:1, 2-16:1), mitochondrial membrane
   1-acylglycerophosphocholine (16:1) + palmitoleoyl-CoA(4-) => phosphatidylcholine (1-16:1, 2-16:1) + CoA  (mitochondrial membrane)

2704. phosphatidylcholine (1-16:1, 2-16:1) transport, ER membrane-mitochondrial membrane (reversible)
   phosphatidylcholine (1-16:1, 2-16:1) [mitochondrial membrane] => phosphatidylcholine (1-16:1, 2-16:1) [endoplasmic reticulum membrane]

2705. phosphatidylcholine (1-16:1, 2-16:1) transport, ER membrane-lipid particle
   phosphatidylcholine (1-16:1, 2-16:1) [endoplasmic reticulum membrane] => phosphatidylcholine (1-16:1, 2-16:1) [lipid particle]

2706. phosphatidylcholine (1-16:1, 2-16:1) transport, ER membrane-lipid particle (reversible)
   phosphatidylcholine (1-16:1, 2-16:1) [lipid particle] => phosphatidylcholine (1-16:1, 2-16:1) [endoplasmic reticulum membrane]

2707. phosphatidylcholine (1-16:1, 2-16:1) transport, ER membrane-mitochondrial membrane
   phosphatidylcholine (1-16:1, 2-16:1) [endoplasmic reticulum membrane] => phosphatidylcholine (1-16:1, 2-16:1) [mitochondrial membrane]

2708. phosphatidylcholine (1-16:1, 2-16:1) transport, ER membrane-cell envelope
   phosphatidylcholine (1-16:1, 2-16:1) [endoplasmic reticulum membrane] => phosphatidylcholine (1-16:1, 2-16:1) [cell envelope]

2709. phosphatidylcholine (1-16:1, 2-16:1) transport, ER membrane-cell envelope (reversible)
   phosphatidylcholine (1-16:1, 2-16:1) [cell envelope] => phosphatidylcholine (1-16:1, 2-16:1) [endoplasmic reticulum membrane]

2710. lysoPC acyltransferase (1-16:1, 2-18:1), mitochondrial membrane
   1-acylglycerophosphocholine (16:1) + oleoyl-CoA => phosphatidylcholine (1-16:1, 2-18:1) + CoA  (mitochondrial membrane)

2711. phosphatidylcholine (1-16:1, 2-18:1) transport, ER membrane-mitochondrial membrane (reversible)
   phosphatidylcholine (1-16:1, 2-18:1) [mitochondrial membrane] => phosphatidylcholine (1-16:1, 2-18:1) [endoplasmic reticulum membrane]

2712. phosphatidylcholine (1-16:1, 2-18:1) transport, ER membrane-lipid particle
   phosphatidylcholine (1-16:1, 2-18:1) [endoplasmic reticulum membrane] => phosphatidylcholine (1-16:1, 2-18:1) [lipid particle]

2713. phosphatidylcholine (1-16:1, 2-18:1) transport, ER membrane-lipid particle (reversible)
   phosphatidylcholine (1-16:1, 2-18:1) [lipid particle] => phosphatidylcholine (1-16:1, 2-18:1) [endoplasmic reticulum membrane]

2714. phosphatidylcholine (1-16:1, 2-18:1) transport, ER membrane-mitochondrial membrane
   phosphatidylcholine (1-16:1, 2-18:1) [endoplasmic reticulum membrane] => phosphatidylcholine (1-16:1, 2-18:1) [mitochondrial membrane]

2715. phosphatidylcholine (1-16:1, 2-18:1) transport, ER membrane-cell envelope
   phosphatidylcholine (1-16:1, 2-18:1) [endoplasmic reticulum membrane] => phosphatidylcholine (1-16:1, 2-18:1) [cell envelope]

2716. phosphatidylcholine (1-16:1, 2-18:1) transport, ER membrane-cell envelope (reversible)
   phosphatidylcholine (1-16:1, 2-18:1) [cell envelope] => phosphatidylcholine (1-16:1, 2-18:1) [endoplasmic reticulum membrane]

2717. lysoPC acyltransferase (1-18:0, 2-16:1), mitochondrial membrane
   1-acylglycerophosphocholine (18:0) + palmitoleoyl-CoA(4-) => phosphatidylcholine (1-18:0, 2-16:1) + CoA  (mitochondrial membrane)

2718. phosphatidylcholine (1-18:0, 2-16:1) transport, ER membrane-mitochondrial membrane (reversible)
   phosphatidylcholine (1-18:0, 2-16:1) [mitochondrial membrane] => phosphatidylcholine (1-18:0, 2-16:1) [endoplasmic reticulum membrane]

2719. phosphatidylcholine (1-18:0, 2-16:1) transport, ER membrane-lipid particle
   phosphatidylcholine (1-18:0, 2-16:1) [endoplasmic reticulum membrane] => phosphatidylcholine (1-18:0, 2-16:1) [lipid particle]

2720. phosphatidylcholine (1-18:0, 2-16:1) transport, ER membrane-lipid particle (reversible)
   phosphatidylcholine (1-18:0, 2-16:1) [lipid particle] => phosphatidylcholine (1-18:0, 2-16:1) [endoplasmic reticulum membrane]

2721. phosphatidylcholine (1-18:0, 2-16:1) transport, ER membrane-mitochondrial membrane
   phosphatidylcholine (1-18:0, 2-16:1) [endoplasmic reticulum membrane] => phosphatidylcholine (1-18:0, 2-16:1) [mitochondrial membrane]

2722. phosphatidylcholine (1-18:0, 2-16:1) transport, ER membrane-cell envelope
   phosphatidylcholine (1-18:0, 2-16:1) [endoplasmic reticulum membrane] => phosphatidylcholine (1-18:0, 2-16:1) [cell envelope]

2723. phosphatidylcholine (1-18:0, 2-16:1) transport, ER membrane-cell envelope (reversible)
   phosphatidylcholine (1-18:0, 2-16:1) [cell envelope] => phosphatidylcholine (1-18:0, 2-16:1) [endoplasmic reticulum membrane]

2724. lysoPC acyltransferase (1-18:0, 2-18:1), mitochondrial membrane
   1-acylglycerophosphocholine (18:0) + oleoyl-CoA => phosphatidylcholine (1-18:0, 2-18:1) + CoA  (mitochondrial membrane)

2725. phosphatidylcholine (1-18:0, 2-18:1) transport, ER membrane-mitochondrial membrane (reversible)
   phosphatidylcholine (1-18:0, 2-18:1) [mitochondrial membrane] => phosphatidylcholine (1-18:0, 2-18:1) [endoplasmic reticulum membrane]

2726. phosphatidylcholine (1-18:0, 2-18:1) transport, ER membrane-lipid particle
   phosphatidylcholine (1-18:0, 2-18:1) [endoplasmic reticulum membrane] => phosphatidylcholine (1-18:0, 2-18:1) [lipid particle]

2727. phosphatidylcholine (1-18:0, 2-18:1) transport, ER membrane-lipid particle (reversible)
   phosphatidylcholine (1-18:0, 2-18:1) [lipid particle] => phosphatidylcholine (1-18:0, 2-18:1) [endoplasmic reticulum membrane]

2728. phosphatidylcholine (1-18:0, 2-18:1) transport, ER membrane-mitochondrial membrane
   phosphatidylcholine (1-18:0, 2-18:1) [endoplasmic reticulum membrane] => phosphatidylcholine (1-18:0, 2-18:1) [mitochondrial membrane]

2729. phosphatidylcholine (1-18:0, 2-18:1) transport, ER membrane-cell envelope
   phosphatidylcholine (1-18:0, 2-18:1) [endoplasmic reticulum membrane] => phosphatidylcholine (1-18:0, 2-18:1) [cell envelope]

2730. phosphatidylcholine (1-18:0, 2-18:1) transport, ER membrane-cell envelope (reversible)
   phosphatidylcholine (1-18:0, 2-18:1) [cell envelope] => phosphatidylcholine (1-18:0, 2-18:1) [endoplasmic reticulum membrane]

2731. lysoPC acyltransferase (1-18:1, 2-16:1), mitochondrial membrane
   1-acylglycerophosphocholine (18:1) + palmitoleoyl-CoA(4-) => phosphatidylcholine (1-18:1, 2-16:1) + CoA  (mitochondrial membrane)

2732. phosphatidylcholine (1-18:1, 2-16:1) transport, ER membrane-mitochondrial membrane (reversible)
   phosphatidylcholine (1-18:1, 2-16:1) [mitochondrial membrane] => phosphatidylcholine (1-18:1, 2-16:1) [endoplasmic reticulum membrane]

2733. phosphatidylcholine (1-18:1, 2-16:1) transport, ER membrane-lipid particle
   phosphatidylcholine (1-18:1, 2-16:1) [endoplasmic reticulum membrane] => phosphatidylcholine (1-18:1, 2-16:1) [lipid particle]

2734. phosphatidylcholine (1-18:1, 2-16:1) transport, ER membrane-lipid particle (reversible)
   phosphatidylcholine (1-18:1, 2-16:1) [lipid particle] => phosphatidylcholine (1-18:1, 2-16:1) [endoplasmic reticulum membrane]

2735. phosphatidylcholine (1-18:1, 2-16:1) transport, ER membrane-mitochondrial membrane
   phosphatidylcholine (1-18:1, 2-16:1) [endoplasmic reticulum membrane] => phosphatidylcholine (1-18:1, 2-16:1) [mitochondrial membrane]

2736. phosphatidylcholine (1-18:1, 2-16:1) transport, ER membrane-cell envelope
   phosphatidylcholine (1-18:1, 2-16:1) [endoplasmic reticulum membrane] => phosphatidylcholine (1-18:1, 2-16:1) [cell envelope]

2737. phosphatidylcholine (1-18:1, 2-16:1) transport, ER membrane-cell envelope (reversible)
   phosphatidylcholine (1-18:1, 2-16:1) [cell envelope] => phosphatidylcholine (1-18:1, 2-16:1) [endoplasmic reticulum membrane]

2738. lysoPC acyltransferase (1-18:1, 2-18:1), mitochondrial membrane
   1-acylglycerophosphocholine (18:1) + oleoyl-CoA => phosphatidylcholine (1-18:1, 2-18:1) + CoA  (mitochondrial membrane)

2739. phosphatidylcholine (1-18:1, 2-18:1) transport, ER membrane-mitochondrial membrane (reversible)
   phosphatidylcholine (1-18:1, 2-18:1) [mitochondrial membrane] => phosphatidylcholine (1-18:1, 2-18:1) [endoplasmic reticulum membrane]

2740. phosphatidylcholine (1-18:1, 2-18:1) transport, ER membrane-lipid particle
   phosphatidylcholine (1-18:1, 2-18:1) [endoplasmic reticulum membrane] => phosphatidylcholine (1-18:1, 2-18:1) [lipid particle]

2741. phosphatidylcholine (1-18:1, 2-18:1) transport, ER membrane-lipid particle (reversible)
   phosphatidylcholine (1-18:1, 2-18:1) [lipid particle] => phosphatidylcholine (1-18:1, 2-18:1) [endoplasmic reticulum membrane]

2742. phosphatidylcholine (1-18:1, 2-18:1) transport, ER membrane-mitochondrial membrane
   phosphatidylcholine (1-18:1, 2-18:1) [endoplasmic reticulum membrane] => phosphatidylcholine (1-18:1, 2-18:1) [mitochondrial membrane]

2743. phosphatidylcholine (1-18:1, 2-18:1) transport, ER membrane-cell envelope
   phosphatidylcholine (1-18:1, 2-18:1) [endoplasmic reticulum membrane] => phosphatidylcholine (1-18:1, 2-18:1) [cell envelope]

2744. phosphatidylcholine (1-18:1, 2-18:1) transport, ER membrane-cell envelope (reversible)
   phosphatidylcholine (1-18:1, 2-18:1) [cell envelope] => phosphatidylcholine (1-18:1, 2-18:1) [endoplasmic reticulum membrane]

2745. malonyl-CoA transport, cytoplasm-ER membrane
   malonyl-CoA [cytoplasm] => malonyl-CoA [endoplasmic reticulum membrane]

2746. malonyl-CoA transport, cytoplasm-ER membrane (reversible)
   malonyl-CoA [endoplasmic reticulum membrane] => malonyl-CoA [cytoplasm]

2747. lauroyl-CoA transport, cytoplasm-ER membrane
   lauroyl-CoA [cytoplasm] => lauroyl-CoA [endoplasmic reticulum membrane]

2748. lauroyl-CoA transport, cytoplasm-ER membrane (reversible)
   lauroyl-CoA [endoplasmic reticulum membrane] => lauroyl-CoA [cytoplasm]

2749. lauroyl-CoA transport, cytoplasm-lipid particle
   lauroyl-CoA [cytoplasm] => lauroyl-CoA [lipid particle]

2750. lauroyl-CoA transport, cytoplasm-lipid particle (reversible)
   lauroyl-CoA [lipid particle] => lauroyl-CoA [cytoplasm]

2751. myristoyl-CoA transport, cytoplasm-ER membrane
   myristoyl-CoA [cytoplasm] => myristoyl-CoA [endoplasmic reticulum membrane]

2752. myristoyl-CoA transport, cytoplasm-ER membrane (reversible)
   myristoyl-CoA [endoplasmic reticulum membrane] => myristoyl-CoA [cytoplasm]

2753. myristoyl-CoA transport, cytoplasm-lipid particle
   myristoyl-CoA [cytoplasm] => myristoyl-CoA [lipid particle]

2754. myristoyl-CoA transport, cytoplasm-lipid particle (reversible)
   myristoyl-CoA [lipid particle] => myristoyl-CoA [cytoplasm]

2755. palmitoleoyl-CoA transport, cytoplasm-ER membrane
   palmitoleoyl-CoA(4-) [cytoplasm] => palmitoleoyl-CoA(4-) [endoplasmic reticulum membrane]

2756. palmitoleoyl-CoA transport, cytoplasm-ER membrane (reversible)
   palmitoleoyl-CoA(4-) [endoplasmic reticulum membrane] => palmitoleoyl-CoA(4-) [cytoplasm]

2757. palmitoleoyl-CoA transport, cytoplasm-lipid particle
   palmitoleoyl-CoA(4-) [cytoplasm] => palmitoleoyl-CoA(4-) [lipid particle]

2758. palmitoleoyl-CoA transport, cytoplasm-lipid particle (reversible)
   palmitoleoyl-CoA(4-) [lipid particle] => palmitoleoyl-CoA(4-) [cytoplasm]

2759. palmitoleoyl-CoA transport, cytoplasm-mitochondrial membrane
   palmitoleoyl-CoA(4-) [cytoplasm] => palmitoleoyl-CoA(4-) [mitochondrial membrane]

2760. palmitoleoyl-CoA transport, cytoplasm-mitochondrial membrane (reversible)
   palmitoleoyl-CoA(4-) [mitochondrial membrane] => palmitoleoyl-CoA(4-) [cytoplasm]

2761. oleoyl-CoA transport, cytoplasm-ER membrane
   oleoyl-CoA [cytoplasm] => oleoyl-CoA [endoplasmic reticulum membrane]

2762. oleoyl-CoA transport, cytoplasm-ER membrane (reversible)
   oleoyl-CoA [endoplasmic reticulum membrane] => oleoyl-CoA [cytoplasm]

2763. oleoyl-CoA transport, cytoplasm-lipid particle
   oleoyl-CoA [cytoplasm] => oleoyl-CoA [lipid particle]

2764. oleoyl-CoA transport, cytoplasm-lipid particle (reversible)
   oleoyl-CoA [lipid particle] => oleoyl-CoA [cytoplasm]

2765. oleoyl-CoA transport, cytoplasm-mitochondrial membrane
   oleoyl-CoA [cytoplasm] => oleoyl-CoA [mitochondrial membrane]

2766. oleoyl-CoA transport, cytoplasm-mitochondrial membrane (reversible)
   oleoyl-CoA [mitochondrial membrane] => oleoyl-CoA [cytoplasm]

2767. icosanoyl-CoA transport, cytoplasm-ER membrane
   icosanoyl-CoA [cytoplasm] => icosanoyl-CoA [endoplasmic reticulum membrane]

2768. icosanoyl-CoA transport, cytoplasm-ER membrane (reversible)
   icosanoyl-CoA [endoplasmic reticulum membrane] => icosanoyl-CoA [cytoplasm]

2769. icosanoyl-CoA transport, cell envelope-cytoplasm (reversible)
   icosanoyl-CoA [cytoplasm] => icosanoyl-CoA [cell envelope]

2770. icosanoyl-CoA transport, cell envelope-cytoplasm
   icosanoyl-CoA [cell envelope] => icosanoyl-CoA [cytoplasm]

2771. CTP transport, cytoplasm-ER membrane
   CTP [cytoplasm] => CTP [endoplasmic reticulum membrane]

2772. CTP transport, cytoplasm-ER membrane (reversible)
   CTP [endoplasmic reticulum membrane] => CTP [cytoplasm]

2773. CDP-ethanolamine transport, cytoplasm-ER membrane
   CDP-ethanolamine [cytoplasm] => CDP-ethanolamine [endoplasmic reticulum membrane]

2774. CDP-ethanolamine transport, cytoplasm-ER membrane (reversible)
   CDP-ethanolamine [endoplasmic reticulum membrane] => CDP-ethanolamine [cytoplasm]

2775. CDP-choline transport, cytoplasm-ER membrane
   CDP-choline [cytoplasm] => CDP-choline [endoplasmic reticulum membrane]

2776. CDP-choline transport, cytoplasm-ER membrane (reversible)
   CDP-choline [endoplasmic reticulum membrane] => CDP-choline [cytoplasm]

2777. 1-phosphatidyl-1D-myo-inositol (1-16:0, 2-16:1) transport, cytoplasm-ER membrane
   1-phosphatidyl-1D-myo-inositol (1-16:0, 2-16:1) [cytoplasm] => 1-phosphatidyl-1D-myo-inositol (1-16:0, 2-16:1) [endoplasmic reticulum membrane]

2778. 1-phosphatidyl-1D-myo-inositol (1-16:0, 2-16:1) transport, ER membrane-Golgi membrane
   1-phosphatidyl-1D-myo-inositol (1-16:0, 2-16:1) [endoplasmic reticulum membrane] => 1-phosphatidyl-1D-myo-inositol (1-16:0, 2-16:1) [Golgi membrane]

2779. 1-phosphatidyl-1D-myo-inositol (1-16:0, 2-16:1) transport, ER membrane-Golgi membrane (reversible)
   1-phosphatidyl-1D-myo-inositol (1-16:0, 2-16:1) [Golgi membrane] => 1-phosphatidyl-1D-myo-inositol (1-16:0, 2-16:1) [endoplasmic reticulum membrane]

2780. 1-phosphatidyl-1D-myo-inositol (1-16:0, 2-16:1) transport, ER membrane-vacuolar membrane
   1-phosphatidyl-1D-myo-inositol (1-16:0, 2-16:1) [endoplasmic reticulum membrane] => 1-phosphatidyl-1D-myo-inositol (1-16:0, 2-16:1) [vacuolar membrane]

2781. 1-phosphatidyl-1D-myo-inositol (1-16:0, 2-16:1) transport, ER membrane-vacuolar membrane (reversible)
   1-phosphatidyl-1D-myo-inositol (1-16:0, 2-16:1) [vacuolar membrane] => 1-phosphatidyl-1D-myo-inositol (1-16:0, 2-16:1) [endoplasmic reticulum membrane]

2782. 1-phosphatidyl-1D-myo-inositol (1-16:0, 2-16:1) transport, ER membrane-cell envelope
   1-phosphatidyl-1D-myo-inositol (1-16:0, 2-16:1) [endoplasmic reticulum membrane] => 1-phosphatidyl-1D-myo-inositol (1-16:0, 2-16:1) [cell envelope]

2783. 1-phosphatidyl-1D-myo-inositol (1-16:0, 2-16:1) transport, ER membrane-cell envelope (reversible)
   1-phosphatidyl-1D-myo-inositol (1-16:0, 2-16:1) [cell envelope] => 1-phosphatidyl-1D-myo-inositol (1-16:0, 2-16:1) [endoplasmic reticulum membrane]

2784. 1-phosphatidyl-1D-myo-inositol (1-16:0, 2-16:1) transport, ER membrane-nucleus
   1-phosphatidyl-1D-myo-inositol (1-16:0, 2-16:1) [endoplasmic reticulum membrane] => 1-phosphatidyl-1D-myo-inositol (1-16:0, 2-16:1) [nucleus]

2785. 1-phosphatidyl-1D-myo-inositol (1-16:0, 2-16:1) transport, ER membrane-nucleus (reversible)
   1-phosphatidyl-1D-myo-inositol (1-16:0, 2-16:1) [nucleus] => 1-phosphatidyl-1D-myo-inositol (1-16:0, 2-16:1) [endoplasmic reticulum membrane]

2786. 1-phosphatidyl-1D-myo-inositol (1-16:0, 2-16:1) transport, cytoplasm-ER membrane (reversible)
   1-phosphatidyl-1D-myo-inositol (1-16:0, 2-16:1) [endoplasmic reticulum membrane] => 1-phosphatidyl-1D-myo-inositol (1-16:0, 2-16:1) [cytoplasm]

2787. 1-phosphatidyl-1D-myo-inositol (1-16:1, 2-16:1) transport, cytoplasm-ER membrane
   1-phosphatidyl-1D-myo-inositol (1-16:1, 2-16:1) [cytoplasm] => 1-phosphatidyl-1D-myo-inositol (1-16:1, 2-16:1) [endoplasmic reticulum membrane]

2788. 1-phosphatidyl-1D-myo-inositol (1-16:1, 2-16:1) transport, ER membrane-Golgi membrane
   1-phosphatidyl-1D-myo-inositol (1-16:1, 2-16:1) [endoplasmic reticulum membrane] => 1-phosphatidyl-1D-myo-inositol (1-16:1, 2-16:1) [Golgi membrane]

2789. 1-phosphatidyl-1D-myo-inositol (1-16:1, 2-16:1) transport, ER membrane-Golgi membrane (reversible)
   1-phosphatidyl-1D-myo-inositol (1-16:1, 2-16:1) [Golgi membrane] => 1-phosphatidyl-1D-myo-inositol (1-16:1, 2-16:1) [endoplasmic reticulum membrane]

2790. 1-phosphatidyl-1D-myo-inositol (1-16:1, 2-16:1) transport, ER membrane-vacuolar membrane
   1-phosphatidyl-1D-myo-inositol (1-16:1, 2-16:1) [endoplasmic reticulum membrane] => 1-phosphatidyl-1D-myo-inositol (1-16:1, 2-16:1) [vacuolar membrane]

2791. 1-phosphatidyl-1D-myo-inositol (1-16:1, 2-16:1) transport, ER membrane-vacuolar membrane (reversible)
   1-phosphatidyl-1D-myo-inositol (1-16:1, 2-16:1) [vacuolar membrane] => 1-phosphatidyl-1D-myo-inositol (1-16:1, 2-16:1) [endoplasmic reticulum membrane]

2792. 1-phosphatidyl-1D-myo-inositol (1-16:1, 2-16:1) transport, ER membrane-cell envelope
   1-phosphatidyl-1D-myo-inositol (1-16:1, 2-16:1) [endoplasmic reticulum membrane] => 1-phosphatidyl-1D-myo-inositol (1-16:1, 2-16:1) [cell envelope]

2793. 1-phosphatidyl-1D-myo-inositol (1-16:1, 2-16:1) transport, ER membrane-cell envelope (reversible)
   1-phosphatidyl-1D-myo-inositol (1-16:1, 2-16:1) [cell envelope] => 1-phosphatidyl-1D-myo-inositol (1-16:1, 2-16:1) [endoplasmic reticulum membrane]

2794. 1-phosphatidyl-1D-myo-inositol (1-16:1, 2-16:1) transport, ER membrane-nucleus
   1-phosphatidyl-1D-myo-inositol (1-16:1, 2-16:1) [endoplasmic reticulum membrane] => 1-phosphatidyl-1D-myo-inositol (1-16:1, 2-16:1) [nucleus]

2795. 1-phosphatidyl-1D-myo-inositol (1-16:1, 2-16:1) transport, ER membrane-nucleus (reversible)
   1-phosphatidyl-1D-myo-inositol (1-16:1, 2-16:1) [nucleus] => 1-phosphatidyl-1D-myo-inositol (1-16:1, 2-16:1) [endoplasmic reticulum membrane]

2796. 1-phosphatidyl-1D-myo-inositol (1-16:1, 2-16:1) transport, cytoplasm-ER membrane (reversible)
   1-phosphatidyl-1D-myo-inositol (1-16:1, 2-16:1) [endoplasmic reticulum membrane] => 1-phosphatidyl-1D-myo-inositol (1-16:1, 2-16:1) [cytoplasm]

2797. 1-phosphatidyl-1D-myo-inositol (1-18:1, 2-16:1) transport, cytoplasm-ER membrane
   1-phosphatidyl-1D-myo-inositol (1-18:1, 2-16:1) [cytoplasm] => 1-phosphatidyl-1D-myo-inositol (1-18:1, 2-16:1) [endoplasmic reticulum membrane]

2798. 1-phosphatidyl-1D-myo-inositol (1-18:1, 2-16:1) transport, ER membrane-Golgi membrane
   1-phosphatidyl-1D-myo-inositol (1-18:1, 2-16:1) [endoplasmic reticulum membrane] => 1-phosphatidyl-1D-myo-inositol (1-18:1, 2-16:1) [Golgi membrane]

2799. 1-phosphatidyl-1D-myo-inositol (1-18:1, 2-16:1) transport, ER membrane-Golgi membrane (reversible)
   1-phosphatidyl-1D-myo-inositol (1-18:1, 2-16:1) [Golgi membrane] => 1-phosphatidyl-1D-myo-inositol (1-18:1, 2-16:1) [endoplasmic reticulum membrane]

2800. 1-phosphatidyl-1D-myo-inositol (1-18:1, 2-16:1) transport, ER membrane-vacuolar membrane
   1-phosphatidyl-1D-myo-inositol (1-18:1, 2-16:1) [endoplasmic reticulum membrane] => 1-phosphatidyl-1D-myo-inositol (1-18:1, 2-16:1) [vacuolar membrane]

2801. 1-phosphatidyl-1D-myo-inositol (1-18:1, 2-16:1) transport, ER membrane-vacuolar membrane (reversible)
   1-phosphatidyl-1D-myo-inositol (1-18:1, 2-16:1) [vacuolar membrane] => 1-phosphatidyl-1D-myo-inositol (1-18:1, 2-16:1) [endoplasmic reticulum membrane]

2802. 1-phosphatidyl-1D-myo-inositol (1-18:1, 2-16:1) transport, ER membrane-cell envelope
   1-phosphatidyl-1D-myo-inositol (1-18:1, 2-16:1) [endoplasmic reticulum membrane] => 1-phosphatidyl-1D-myo-inositol (1-18:1, 2-16:1) [cell envelope]

2803. 1-phosphatidyl-1D-myo-inositol (1-18:1, 2-16:1) transport, ER membrane-cell envelope (reversible)
   1-phosphatidyl-1D-myo-inositol (1-18:1, 2-16:1) [cell envelope] => 1-phosphatidyl-1D-myo-inositol (1-18:1, 2-16:1) [endoplasmic reticulum membrane]

2804. 1-phosphatidyl-1D-myo-inositol (1-18:1, 2-16:1) transport, ER membrane-nucleus
   1-phosphatidyl-1D-myo-inositol (1-18:1, 2-16:1) [endoplasmic reticulum membrane] => 1-phosphatidyl-1D-myo-inositol (1-18:1, 2-16:1) [nucleus]

2805. 1-phosphatidyl-1D-myo-inositol (1-18:1, 2-16:1) transport, ER membrane-nucleus (reversible)
   1-phosphatidyl-1D-myo-inositol (1-18:1, 2-16:1) [nucleus] => 1-phosphatidyl-1D-myo-inositol (1-18:1, 2-16:1) [endoplasmic reticulum membrane]

2806. 1-phosphatidyl-1D-myo-inositol (1-18:1, 2-16:1) transport, cytoplasm-ER membrane (reversible)
   1-phosphatidyl-1D-myo-inositol (1-18:1, 2-16:1) [endoplasmic reticulum membrane] => 1-phosphatidyl-1D-myo-inositol (1-18:1, 2-16:1) [cytoplasm]

2807. 1-phosphatidyl-1D-myo-inositol (1-16:0, 2-18:1) transport, cytoplasm-ER membrane
   1-phosphatidyl-1D-myo-inositol (1-16:0, 2-18:1) [cytoplasm] => 1-phosphatidyl-1D-myo-inositol (1-16:0, 2-18:1) [endoplasmic reticulum membrane]

2808. 1-phosphatidyl-1D-myo-inositol (1-16:0, 2-18:1) transport, ER membrane-Golgi membrane
   1-phosphatidyl-1D-myo-inositol (1-16:0, 2-18:1) [endoplasmic reticulum membrane] => 1-phosphatidyl-1D-myo-inositol (1-16:0, 2-18:1) [Golgi membrane]

2809. 1-phosphatidyl-1D-myo-inositol (1-16:0, 2-18:1) transport, ER membrane-Golgi membrane (reversible)
   1-phosphatidyl-1D-myo-inositol (1-16:0, 2-18:1) [Golgi membrane] => 1-phosphatidyl-1D-myo-inositol (1-16:0, 2-18:1) [endoplasmic reticulum membrane]

2810. 1-phosphatidyl-1D-myo-inositol (1-16:0, 2-18:1) transport, ER membrane-vacuolar membrane
   1-phosphatidyl-1D-myo-inositol (1-16:0, 2-18:1) [endoplasmic reticulum membrane] => 1-phosphatidyl-1D-myo-inositol (1-16:0, 2-18:1) [vacuolar membrane]

2811. 1-phosphatidyl-1D-myo-inositol (1-16:0, 2-18:1) transport, ER membrane-vacuolar membrane (reversible)
   1-phosphatidyl-1D-myo-inositol (1-16:0, 2-18:1) [vacuolar membrane] => 1-phosphatidyl-1D-myo-inositol (1-16:0, 2-18:1) [endoplasmic reticulum membrane]

2812. 1-phosphatidyl-1D-myo-inositol (1-16:0, 2-18:1) transport, ER membrane-cell envelope
   1-phosphatidyl-1D-myo-inositol (1-16:0, 2-18:1) [endoplasmic reticulum membrane] => 1-phosphatidyl-1D-myo-inositol (1-16:0, 2-18:1) [cell envelope]

2813. 1-phosphatidyl-1D-myo-inositol (1-16:0, 2-18:1) transport, ER membrane-cell envelope (reversible)
   1-phosphatidyl-1D-myo-inositol (1-16:0, 2-18:1) [cell envelope] => 1-phosphatidyl-1D-myo-inositol (1-16:0, 2-18:1) [endoplasmic reticulum membrane]

2814. 1-phosphatidyl-1D-myo-inositol (1-16:0, 2-18:1) transport, ER membrane-nucleus
   1-phosphatidyl-1D-myo-inositol (1-16:0, 2-18:1) [endoplasmic reticulum membrane] => 1-phosphatidyl-1D-myo-inositol (1-16:0, 2-18:1) [nucleus]

2815. 1-phosphatidyl-1D-myo-inositol (1-16:0, 2-18:1) transport, ER membrane-nucleus (reversible)
   1-phosphatidyl-1D-myo-inositol (1-16:0, 2-18:1) [nucleus] => 1-phosphatidyl-1D-myo-inositol (1-16:0, 2-18:1) [endoplasmic reticulum membrane]

2816. 1-phosphatidyl-1D-myo-inositol (1-16:0, 2-18:1) transport, cytoplasm-ER membrane (reversible)
   1-phosphatidyl-1D-myo-inositol (1-16:0, 2-18:1) [endoplasmic reticulum membrane] => 1-phosphatidyl-1D-myo-inositol (1-16:0, 2-18:1) [cytoplasm]

2817. 1-phosphatidyl-1D-myo-inositol (1-16:1, 2-18:1) transport, cytoplasm-ER membrane
   1-phosphatidyl-1D-myo-inositol (1-16:1, 2-18:1) [cytoplasm] => 1-phosphatidyl-1D-myo-inositol (1-16:1, 2-18:1) [endoplasmic reticulum membrane]

2818. 1-phosphatidyl-1D-myo-inositol (1-16:1, 2-18:1) transport, ER membrane-Golgi membrane
   1-phosphatidyl-1D-myo-inositol (1-16:1, 2-18:1) [endoplasmic reticulum membrane] => 1-phosphatidyl-1D-myo-inositol (1-16:1, 2-18:1) [Golgi membrane]

2819. 1-phosphatidyl-1D-myo-inositol (1-16:1, 2-18:1) transport, ER membrane-Golgi membrane (reversible)
   1-phosphatidyl-1D-myo-inositol (1-16:1, 2-18:1) [Golgi membrane] => 1-phosphatidyl-1D-myo-inositol (1-16:1, 2-18:1) [endoplasmic reticulum membrane]

2820. 1-phosphatidyl-1D-myo-inositol (1-16:1, 2-18:1) transport, ER membrane-vacuolar membrane
   1-phosphatidyl-1D-myo-inositol (1-16:1, 2-18:1) [endoplasmic reticulum membrane] => 1-phosphatidyl-1D-myo-inositol (1-16:1, 2-18:1) [vacuolar membrane]

2821. 1-phosphatidyl-1D-myo-inositol (1-16:1, 2-18:1) transport, ER membrane-vacuolar membrane (reversible)
   1-phosphatidyl-1D-myo-inositol (1-16:1, 2-18:1) [vacuolar membrane] => 1-phosphatidyl-1D-myo-inositol (1-16:1, 2-18:1) [endoplasmic reticulum membrane]

2822. 1-phosphatidyl-1D-myo-inositol (1-16:1, 2-18:1) transport, ER membrane-cell envelope
   1-phosphatidyl-1D-myo-inositol (1-16:1, 2-18:1) [endoplasmic reticulum membrane] => 1-phosphatidyl-1D-myo-inositol (1-16:1, 2-18:1) [cell envelope]

2823. 1-phosphatidyl-1D-myo-inositol (1-16:1, 2-18:1) transport, ER membrane-cell envelope (reversible)
   1-phosphatidyl-1D-myo-inositol (1-16:1, 2-18:1) [cell envelope] => 1-phosphatidyl-1D-myo-inositol (1-16:1, 2-18:1) [endoplasmic reticulum membrane]

2824. 1-phosphatidyl-1D-myo-inositol (1-16:1, 2-18:1) transport, ER membrane-nucleus
   1-phosphatidyl-1D-myo-inositol (1-16:1, 2-18:1) [endoplasmic reticulum membrane] => 1-phosphatidyl-1D-myo-inositol (1-16:1, 2-18:1) [nucleus]

2825. 1-phosphatidyl-1D-myo-inositol (1-16:1, 2-18:1) transport, ER membrane-nucleus (reversible)
   1-phosphatidyl-1D-myo-inositol (1-16:1, 2-18:1) [nucleus] => 1-phosphatidyl-1D-myo-inositol (1-16:1, 2-18:1) [endoplasmic reticulum membrane]

2826. 1-phosphatidyl-1D-myo-inositol (1-16:1, 2-18:1) transport, cytoplasm-ER membrane (reversible)
   1-phosphatidyl-1D-myo-inositol (1-16:1, 2-18:1) [endoplasmic reticulum membrane] => 1-phosphatidyl-1D-myo-inositol (1-16:1, 2-18:1) [cytoplasm]

2827. 1-phosphatidyl-1D-myo-inositol (1-18:1, 2-18:1) transport, cytoplasm-ER membrane
   1-phosphatidyl-1D-myo-inositol (1-18:1, 2-18:1) [cytoplasm] => 1-phosphatidyl-1D-myo-inositol (1-18:1, 2-18:1) [endoplasmic reticulum membrane]

2828. 1-phosphatidyl-1D-myo-inositol (1-18:1, 2-18:1) transport, ER membrane-Golgi membrane
   1-phosphatidyl-1D-myo-inositol (1-18:1, 2-18:1) [endoplasmic reticulum membrane] => 1-phosphatidyl-1D-myo-inositol (1-18:1, 2-18:1) [Golgi membrane]

2829. 1-phosphatidyl-1D-myo-inositol (1-18:1, 2-18:1) transport, ER membrane-Golgi membrane (reversible)
   1-phosphatidyl-1D-myo-inositol (1-18:1, 2-18:1) [Golgi membrane] => 1-phosphatidyl-1D-myo-inositol (1-18:1, 2-18:1) [endoplasmic reticulum membrane]

2830. 1-phosphatidyl-1D-myo-inositol (1-18:1, 2-18:1) transport, ER membrane-vacuolar membrane
   1-phosphatidyl-1D-myo-inositol (1-18:1, 2-18:1) [endoplasmic reticulum membrane] => 1-phosphatidyl-1D-myo-inositol (1-18:1, 2-18:1) [vacuolar membrane]

2831. 1-phosphatidyl-1D-myo-inositol (1-18:1, 2-18:1) transport, ER membrane-vacuolar membrane (reversible)
   1-phosphatidyl-1D-myo-inositol (1-18:1, 2-18:1) [vacuolar membrane] => 1-phosphatidyl-1D-myo-inositol (1-18:1, 2-18:1) [endoplasmic reticulum membrane]

2832. 1-phosphatidyl-1D-myo-inositol (1-18:1, 2-18:1) transport, ER membrane-cell envelope
   1-phosphatidyl-1D-myo-inositol (1-18:1, 2-18:1) [endoplasmic reticulum membrane] => 1-phosphatidyl-1D-myo-inositol (1-18:1, 2-18:1) [cell envelope]

2833. 1-phosphatidyl-1D-myo-inositol (1-18:1, 2-18:1) transport, ER membrane-cell envelope (reversible)
   1-phosphatidyl-1D-myo-inositol (1-18:1, 2-18:1) [cell envelope] => 1-phosphatidyl-1D-myo-inositol (1-18:1, 2-18:1) [endoplasmic reticulum membrane]

2834. 1-phosphatidyl-1D-myo-inositol (1-18:1, 2-18:1) transport, ER membrane-nucleus
   1-phosphatidyl-1D-myo-inositol (1-18:1, 2-18:1) [endoplasmic reticulum membrane] => 1-phosphatidyl-1D-myo-inositol (1-18:1, 2-18:1) [nucleus]

2835. 1-phosphatidyl-1D-myo-inositol (1-18:1, 2-18:1) transport, ER membrane-nucleus (reversible)
   1-phosphatidyl-1D-myo-inositol (1-18:1, 2-18:1) [nucleus] => 1-phosphatidyl-1D-myo-inositol (1-18:1, 2-18:1) [endoplasmic reticulum membrane]

2836. 1-phosphatidyl-1D-myo-inositol (1-18:1, 2-18:1) transport, cytoplasm-ER membrane (reversible)
   1-phosphatidyl-1D-myo-inositol (1-18:1, 2-18:1) [endoplasmic reticulum membrane] => 1-phosphatidyl-1D-myo-inositol (1-18:1, 2-18:1) [cytoplasm]

2837. sn-glycero-3-phosphocholine transport, ER membrane-cytoplasm
   sn-glycero-3-phosphocholine [endoplasmic reticulum membrane] => sn-glycero-3-phosphocholine [cytoplasm]

2838. sn-glycero-3-phosphocholine transport, ER membrane-cytoplasm (reversible)
   sn-glycero-3-phosphocholine [cytoplasm] => sn-glycero-3-phosphocholine [endoplasmic reticulum membrane]

2839. 1-phosphatidyl-1D-myo-inositol 4,5-bisphosphate (1-16:0, 2-16:1) transport, cell envelope-cytoplasm
   1-phosphatidyl-1D-myo-inositol 4,5-bisphosphate (1-16:0, 2-16:1) [cell envelope] => 1-phosphatidyl-1D-myo-inositol 4,5-bisphosphate (1-16:0, 2-16:1) [cytoplasm]

2840. 1-phosphatidyl-1D-myo-inositol 4,5-bisphosphate (1-16:0, 2-16:1) transport, cell envelope-cytoplasm (reversible)
   1-phosphatidyl-1D-myo-inositol 4,5-bisphosphate (1-16:0, 2-16:1) [cytoplasm] => 1-phosphatidyl-1D-myo-inositol 4,5-bisphosphate (1-16:0, 2-16:1) [cell envelope]

2841. 1-phosphatidyl-1D-myo-inositol 4,5-bisphosphate (1-16:0, 2-16:1) transport, cell envelope-ER membrane
   1-phosphatidyl-1D-myo-inositol 4,5-bisphosphate (1-16:0, 2-16:1) [cell envelope] => 1-phosphatidyl-1D-myo-inositol 4,5-bisphosphate (1-16:0, 2-16:1) [endoplasmic reticulum membrane]

2842. 1-phosphatidyl-1D-myo-inositol 4,5-bisphosphate (1-16:0, 2-16:1) transport, cell envelope-ER membrane (reversible)
   1-phosphatidyl-1D-myo-inositol 4,5-bisphosphate (1-16:0, 2-16:1) [endoplasmic reticulum membrane] => 1-phosphatidyl-1D-myo-inositol 4,5-bisphosphate (1-16:0, 2-16:1) [cell envelope]

2843. 1-phosphatidyl-1D-myo-inositol 4,5-bisphosphate (1-16:0, 2-16:1) transport, nucleus-cytoplasm (reversible)
   1-phosphatidyl-1D-myo-inositol 4,5-bisphosphate (1-16:0, 2-16:1) [cytoplasm] => 1-phosphatidyl-1D-myo-inositol 4,5-bisphosphate (1-16:0, 2-16:1) [nucleus]

2844. 1-phosphatidyl-1D-myo-inositol 4,5-bisphosphate (1-16:0, 2-16:1) transport, nucleus-cytoplasm
   1-phosphatidyl-1D-myo-inositol 4,5-bisphosphate (1-16:0, 2-16:1) [nucleus] => 1-phosphatidyl-1D-myo-inositol 4,5-bisphosphate (1-16:0, 2-16:1) [cytoplasm]

2845. 1-phosphatidyl-1D-myo-inositol 4,5-bisphosphate (1-16:1, 2-16:1) transport, cell envelope-cytoplasm
   1-phosphatidyl-1D-myo-inositol 4,5-bisphosphate (1-16:1, 2-16:1) [cell envelope] => 1-phosphatidyl-1D-myo-inositol 4,5-bisphosphate (1-16:1, 2-16:1) [cytoplasm]

2846. 1-phosphatidyl-1D-myo-inositol 4,5-bisphosphate (1-16:1, 2-16:1) transport, cell envelope-cytoplasm (reversible)
   1-phosphatidyl-1D-myo-inositol 4,5-bisphosphate (1-16:1, 2-16:1) [cytoplasm] => 1-phosphatidyl-1D-myo-inositol 4,5-bisphosphate (1-16:1, 2-16:1) [cell envelope]

2847. 1-phosphatidyl-1D-myo-inositol 4,5-bisphosphate (1-16:1, 2-16:1) transport, cell envelope-ER membrane
   1-phosphatidyl-1D-myo-inositol 4,5-bisphosphate (1-16:1, 2-16:1) [cell envelope] => 1-phosphatidyl-1D-myo-inositol 4,5-bisphosphate (1-16:1, 2-16:1) [endoplasmic reticulum membrane]

2848. 1-phosphatidyl-1D-myo-inositol 4,5-bisphosphate (1-16:1, 2-16:1) transport, cell envelope-ER membrane (reversible)
   1-phosphatidyl-1D-myo-inositol 4,5-bisphosphate (1-16:1, 2-16:1) [endoplasmic reticulum membrane] => 1-phosphatidyl-1D-myo-inositol 4,5-bisphosphate (1-16:1, 2-16:1) [cell envelope]

2849. 1-phosphatidyl-1D-myo-inositol 4,5-bisphosphate (1-16:1, 2-16:1) transport, nucleus-cytoplasm (reversible)
   1-phosphatidyl-1D-myo-inositol 4,5-bisphosphate (1-16:1, 2-16:1) [cytoplasm] => 1-phosphatidyl-1D-myo-inositol 4,5-bisphosphate (1-16:1, 2-16:1) [nucleus]

2850. 1-phosphatidyl-1D-myo-inositol 4,5-bisphosphate (1-16:1, 2-16:1) transport, nucleus-cytoplasm
   1-phosphatidyl-1D-myo-inositol 4,5-bisphosphate (1-16:1, 2-16:1) [nucleus] => 1-phosphatidyl-1D-myo-inositol 4,5-bisphosphate (1-16:1, 2-16:1) [cytoplasm]